Riboflavin biosynthesis in Microbulbifer marinus

Class: Cofactor biosynthesis. Proteins placed by automatic annotation (unreviewed entries).

Sub-pathway: 2-hydroxy-3-oxobutyl phosphate from D-ribulose 5-phosphate
Step 1 of 1: 3,4-dihydroxy-2-butanone-4-phosphate synthase (EC 4.1.99.12). Genes: ribB (SAMN05216562_3206, A0A1H4BCJ8)
  D-ribulose 5-phosphate = (2S)-2-hydroxy-3-oxobutyl phosphate + formate + H(+) [RHEA:18457]

Sub-pathway: 5-amino-6-(D-ribitylamino)uracil from GTP
Step 1 of 4: GTP cyclohydrolase II (EC 3.5.4.25). Genes: ribA (SAMN05216562_3200, A0A1H4BC38)
  GTP + 4 H2O = 2,5-diamino-6-hydroxy-4-(5-phosphoribosylamino)-pyrimidine + formate + 2 phosphate + 3 H(+) [RHEA:23704]
Step 2 of 4: diaminohydroxyphosphoribosylaminopyrimidine deaminase (EC 3.5.4.26); 5-amino-6-(5-phosphoribosylamino)uracil reductase (EC 1.1.1.193). Genes: SAMN05216562_3208 (A0A1H4BCK5)
  2,5-diamino-6-hydroxy-4-(5-phosphoribosylamino)-pyrimidine + H2O + H(+) = 5-amino-6-(5-phospho-D-ribosylamino)uracil + NH4(+) [RHEA:21868]
  5-amino-6-(5-phospho-D-ribitylamino)uracil + NADP(+) = 5-amino-6-(5-phospho-D-ribosylamino)uracil + NADPH + H(+) [RHEA:17845]

Sub-pathway: riboflavin from 2-hydroxy-3-oxobutyl phosphate and 5-amino-6-(D-ribitylamino)uracil
Step 1 of 2: 6,7-dimethyl-8-ribityllumazine synthase (EC 2.5.1.78). Genes: ribH (SAMN05216562_3205, A0A1H4BCV6)
  (2S)-2-hydroxy-3-oxobutyl phosphate + 5-amino-6-(D-ribitylamino)uracil = 6,7-dimethyl-8-(1-D-ribityl)lumazine + phosphate + 2 H2O + H(+) [RHEA:26152]
